Organism: Armillaria solidipes. Proteins placed by automatic annotation (unreviewed entries).

Other members. Genes: ARMSODRAFT_963483 (A0A2H3AWZ6)

Pathway: GDP-L-fucose biosynthesis via de novo pathway (nucleotide-sugar biosynthesis) in Armillaria solidipes.
